A KEGG organism pathway
Organism: Clostridium cellulosi (Prokaryotes > Bacteria > Clostridia > unclassified Oscillospiraceae)
Projected from a reference pathway through KEGG orthologs, so not all of it need apply to this organism.

Interactions and regulation (reference wiring, genes placed by orthology):
- CCDG5_0387 [cheA] activates CCDG5_0368 [cheY]/CCDG5_1383 [cheY] and cheB2 by phosphorylation.
- cheB2 activates and inhibits CCDG5_0266 [mcp] group (CCDG5_0266 [mcp], CCDG5_0402 [mcp], CCDG5_0454 [mcp], CCDG5_1401 [mcp], CCDG5_1538 [mcp]) by demethylation.
- CCDG5_0266 [mcp] group activates the complex of cheW5/CCDG5_0388 [cheW] + CCDG5_0387 [cheA].
- CCDG5_0368 [cheY]/CCDG5_1383 [cheY] acts indirectly on the complex of CCDG5_0367 [fliN] + CCDG5_0366 [fliM] + fliG.
- CCDG5_0368 [cheY]/CCDG5_1383 [cheY] dissociates from CCDG5_0406 [cheC]/CCDG5_1382 [cheC].
- CCDG5_0406 [cheC]/CCDG5_1382 [cheC] binds CCDG5_0407 [cheD].
- CCDG5_0407 [cheD] activates CCDG5_0266 [mcp] group.
- The complex of CCDG5_0367 [fliN] + CCDG5_0366 [fliM] + fliG acts indirectly on the complex of CCDG5_0365 [motA]/CCDG5_1800 [motA] + CCDG5_1799 [motB].
- cheR activates and inhibits CCDG5_0266 [mcp] group by methylation.
- CCDG5_0450 [cheX] inhibits CCDG5_0368 [cheY]/CCDG5_1383 [cheY] by dephosphorylation.
- CCDG5_0367 [fliN] inhibits CCDG5_0368 [cheY]/CCDG5_1383 [cheY] by dephosphorylation.

Genes:
- CCDG5_0266: hypothetical protein [K03406]
- CCDG5_0402: hypothetical protein [K03406]
- CCDG5_0454: hypothetical protein [K03406]
- CCDG5_1401: methyl-accepting chemotaxis sensory transducer [K03406]
- CCDG5_1538: methyl-accepting chemotaxis sensory transducer [K03406]
- CCDG5_0387: CheA signal transduction histidine kinase [K03407; EC 2.7.13.3]
- CCDG5_0388: CheW protein [K03408]
- cheW5 (CCDG5_0952): chemotaxis protein CheW5 [K03408]
- CCDG5_0368: response regulator receiver protein [K03413]
- CCDG5_1383: hypothetical protein [K03413]
- CCDG5_0406: CheC, inhibitor of MCP methylation [K03410]
- CCDG5_1382: hypothetical protein [K03410]
- CCDG5_0450: hypothetical protein [K03409]
- cheB2 (CCDG5_1805): Chemotaxis response regulator protein-glutamate methylesterase 2 [K03412; EC 3.1.1.61, 3.5.1.44]
- CCDG5_0407: protein CheD [K03411; EC 3.5.1.44]
- cheR (CCDG5_1806): Chemotaxis protein methyltransferase [K00575; EC 2.1.1.80]
- fliG (CCDG5_0355): Flagellar motor switch protein FliG [K02410]
- CCDG5_0366: flagellar motor switch protein FliM [K02416]
- CCDG5_0367: hypothetical protein [K02417]
- CCDG5_0365: hypothetical protein [K02556]
- CCDG5_1800: MotA/TolQ/ExbB proton channel [K02556]
- CCDG5_1799: hypothetical protein [K02557]

The pathway described above: Bacterial chemotaxis - Clostridium cellulosi
KEGG pathway ccel02030
Class: Cellular Processes > Cell motility

Chemotaxis is the process by which cells sense chemical gradients in their environment and then move towards more favorable conditions. In chemotaxis, events at the receptors control autophosphorylation of the CheA histidine kinase, and the phosphohistidine is the substrate for the response regulator CheY, which catalyzes the transfer of the phosphoryl group to a conserved aspartate. The resulting CheY-P can interact with the switch mechanism in the motor. This interaction causes a change in behavior, such as in direction or speed of rotation of flagella.
